# Valine, leucine and isoleucine degradation - Methylococcus capsulatus
KEGG pathway mca00280
Organism: Methylococcus capsulatus (Prokaryotes > Bacteria > other Gammaproteobacteria > Methylococcus)
Genes are placed on KEGG's reference pathway by orthology. The organism may not use every step.
Class: Metabolism > Amino acid metabolism

Reactions:
L-Leucine <=> 4-Methyl-2-oxopentanoate. L-Leucine + 2-Oxoglutarate <=> 4-Methyl-2-oxopentanoate + L-Glutamate (R01090, EC 2.6.1.42). Catalysed by branched-chain amino acid aminotransferase: ilvE (MCA2344).
Enzyme N6-(dihydrolipoyl)lysine => Enzyme N6-(lipoyl)lysine. Enzyme N6-(dihydrolipoyl)lysine + NAD+ <=> Enzyme N6-(lipoyl)lysine + NADH + H+ (R07618, EC 1.8.1.4). Catalysed by dihydrolipoyl dehydrogenase: lpdA (MCA3002).
(S)-3-Hydroxyisobutyrate <=> (S)-Methylmalonate semialdehyde. (S)-3-Hydroxyisobutyrate + NAD+ <=> (S)-Methylmalonate semialdehyde + NADH + H+ (R05066, EC 1.1.1.31). Catalysed by 3-hydroxyisobutyrate dehydrogenase: MCA2048.
L-Valine <=> 3-Methyl-2-oxobutanoic acid. L-Valine + 2-Oxoglutarate <=> 3-Methyl-2-oxobutanoic acid + L-Glutamate (R01214, EC 2.6.1.42). Catalysed by branched-chain amino acid aminotransferase: ilvE.
L-Isoleucine <=> (S)-3-Methyl-2-oxopentanoic acid. L-Isoleucine + 2-Oxoglutarate <=> (S)-3-Methyl-2-oxopentanoic acid + L-Glutamate (R02199, EC 2.6.1.42). Catalysed by branched-chain amino acid aminotransferase: ilvE.
